Siroheme biosynthesis in Candidatus Nitrosacidicoccus tergens

Class: Porphyrin-containing compound metabolism. Proteins placed by automatic annotation (unreviewed entries).

Sub-pathway: precorrin-2 from uroporphyrinogen III
Step 1 of 1: uroporphyrinogen-III C-methyltransferase (EC 2.1.1.107); precorrin-2 dehydrogenase (EC 1.3.1.76); sirohydrochlorin ferrochelatase (EC 4.99.1.4). Genes: cysG (NSCAC_0801, A0A7G1Q957)
  uroporphyrinogen III + 2 S-adenosyl-L-methionine = precorrin-2 + 2 S-adenosyl-L-homocysteine + H(+) [RHEA:32459]
  precorrin-2 + NAD(+) = sirohydrochlorin + NADH + 2 H(+) [RHEA:15613]
  siroheme + 2 H(+) = sirohydrochlorin + Fe(2+) [RHEA:24360]
